Organism: Nicoletella semolina. Proteins placed by automatic annotation (unreviewed entries).

Sub-pathway: CO(2) and NH(3) from urea (urease route)
Step 1 of 1: urease (EC 3.5.1.5). Genes: ureB (EV693_102137, A0A4R2NBJ7), ureA (EV693_102138, A0A4R2NBN5), ureC (EV693_102136, A0A4V2SK79)
  urea + 2 H2O + H(+) = hydrogencarbonate + 2 NH4(+) [RHEA:20557]

Pathway: urea degradation (nitrogen metabolism) in Nicoletella semolina.
